MapMan bin: Coenzyme metabolism > tetrahydrofolate metabolism > p-aminobenzoate biosynthesis > aminodeoxychorismate lyase
Species: Trochodendron aralioides
Database: MapMan bin assignment (PLAZA 5.0)
Identifier: 7.5.1.2
Parent bin: Coenzyme metabolism > tetrahydrofolate metabolism > p-aminobenzoate biosynthesis

Genes assigned to this bin (2):
- TAR627G0600
- TAR626G0041
